Pathway: Carbapenem biosynthesis - Corynebacterium liangguodongii
KEGG pathway clia00332
Organism: Corynebacterium liangguodongii (Prokaryotes > Bacteria > Actinomycetota > Corynebacterium)
Projected from a reference pathway through KEGG orthologs, so not all of it need apply to this organism.
Class: Metabolism > Biosynthesis of other secondary metabolites

[Reactions]
- L-Glutamate => L-Glutamyl 5-phosphate. ATP + L-Glutamate <=> ADP + L-Glutamyl 5-phosphate (R00239, EC 2.7.2.11). Catalysed by glutamate 5-kinase: C3E79_08440.
- L-Glutamyl 5-phosphate => L-Glutamate 5-semialdehyde. L-Glutamate 5-semialdehyde + Orthophosphate + NADP+ <=> L-Glutamyl 5-phosphate + NADPH + H+ (R03313, EC 1.2.1.41). Catalysed by glutamate-5-semialdehyde dehydrogenase: C3E79_08435.
